# Protein modification > lipidation > glycophosphatidylinositol (GPI) anchor addition > GPI pre-assembly > phosphoethanolamine transferase-II (PIG-F)

Organism: Chenopodium quinoa
Source: MapMan bin assignment (PLAZA 5.0)

Genes assigned to this bin (2):
- AUR62012861
- AUR62034078

Identifier: 18.3.4.1.7
Parent bin: Protein modification > lipidation > glycophosphatidylinositol (GPI) anchor addition > GPI pre-assembly
